Gut microbiome atlas model msp_0980: Terpenoid backbone biosynthesis
Organism: unclassified Prevotella (metagenomic species pangenome msp_0980)
16 reactions.
The model file names no subsystems; reactions are grouped by the subsystem or pathway that their identifiers have in BiGG, VMH, KEGG or MetaCyc, so a group may be only a fragment of its pathway.

1. (R)-Mevalonate:NAD+ oxidoreductase (CoA-acetylating) (rxn01500), EC 1.1.1.88
   2 NAD + CoA + Mevalonic acid <-> 2 NADH + 2 H+ + HMG-CoA  (cytosol)

2. ATP:(R)-5-phosphomevalonate phosphotransferase (rxn02322), EC 2.7.4.2
   ATP + 5-phosphomevalonate <-> ADP + 5-diphosphomevalonate  (cytosol)

3. ATP:(R)-5-diphosphomevalonate carboxy-lyase (dehydrating) (rxn00829), EC 4.1.1.33
   ATP + 5-diphosphomevalonate -> ADP + Phosphate + CO2 + Isopentenyldiphosphate  (cytosol)

4. Isopentenyl-diphosphate delta3-delta2-isomerase (rxn00830), EC 5.3.3.2
   Isopentenyldiphosphate <-> DMAPP  (cytosol)

5. Dimethylallyl-diphosphate:isopentenyl-diphosphate (rxn01213), EC 2.5.1.1, 2.5.1.10, 2.5.1.29
   Isopentenyldiphosphate + DMAPP -> PPi + Geranyldiphosphate  (cytosol)

6. Geranyl-diphosphate:isopentenyl-diphosphate geranyltrans-transferase (rxn01466), EC 2.5.1.1, 2.5.1.10, 2.5.1.29
   Isopentenyldiphosphate + Geranyldiphosphate -> PPi + Farnesyldiphosphate  (cytosol)

7. trans,trans-Farnesyl-diphosphate:isopentenyl-diphosphate (rxn01486), EC 2.5.1.29
   Isopentenyldiphosphate + Farnesyldiphosphate -> PPi + Geranylgeranyl diphosphate  (cytosol)

8. Hexaprenyl-pyrophosphate-synthase (rxn13477), EC 2.5.1.83
   3 Isopentenyldiphosphate + Farnesyldiphosphate -> 3 PPi + all-trans-Hexaprenyl diphosphate  (cytosol)

9. di-trans,poly-cis-Decaprenyl-diphosphate:isopentenyl-diphosphate (rxn04308), EC 2.5.1.31
   7 Isopentenyldiphosphate + trans,trans,cis-Geranylgeranyl diphosphate -> 7 PPi + Bactoprenyl diphosphate  (cytosol)

10. CTP: 2-C-Methyl-D-erythritol 4-phosphate cytidylyltransferase (rxn03907), EC 2.7.7.60
   CTP + 2-C-methyl-D-erythritol4-phosphate <-> PPi + 4--cytidine5-diphospho-2-C-methyl-D-erythritol  (cytosol)

11. ATP: 4-(Cytidine 5'-diphospho)-2-C-methyl-D-erythritol (rxn03908), EC 2.7.1.148
   ATP + 4--cytidine5-diphospho-2-C-methyl-D-erythritol <-> ADP + 2-phospho-4--cytidine5-diphospho-2-C-methyl-D-erythritol  (cytosol)

12. 2-Phospho-4-(cytidine 5'-diphospho)-2-C-methyl-D-erythritol (rxn03910), EC 4.6.1.12
   CMP + 2-C-methyl-D-erythritol2-4-cyclodiphosphate -> 2-phospho-4--cytidine5-diphospho-2-C-methyl-D-erythritol  (cytosol)

13. 1-Deoxy-D-xylulose-5-phosphate isomeroreductase (rxn03958), EC 1.1.1.267
   NADP + 2-C-methyl-D-erythritol4-phosphate <-> NADPH + H+ + 1-deoxy-D-xylulose5-phosphate  (cytosol)

14. (E)-4-hydroxy-3-methylbut-2-en-1-yl-diphosphate:oxidized ferredoxinoxidoreductase (hydrating) (rxn14070), EC 1.17.7.1
   2-C-methyl-D-erythritol2-4-cyclodiphosphate + 2 Reducedferredoxin <-> H2O + 1-Hydroxy-2-methyl-2-butenyl 4-diphosphate + 2 Oxidizedferredoxin  (cytosol)

15. isopentenyl-diphosphate:NAD(P)+ oxidoreductase (rxn04113), EC 1.17.1.2
   NADPH + H+ + 1-Hydroxy-2-methyl-2-butenyl 4-diphosphate -> H2O + NADP + Isopentenyldiphosphate  (cytosol)

16. 1-hydroxy-2-methyl-2-(E)-butenyl 4-diphosphate reductase (dmpp) (rxn08352), EC 1.17.1.2
   NADH + H+ + 1-Hydroxy-2-methyl-2-butenyl 4-diphosphate -> H2O + NAD + DMAPP  (cytosol)